GMP biosynthesis in Metschnikowia aff. pulcherrima

Class: Purine metabolism. Proteins placed by automatic annotation (unreviewed entries).

Sub-pathway: GMP from XMP (L-Gln route)
Step 1 of 1: GMP synthase (glutamine-hydrolyzing) (EC 6.3.5.2). Genes: MPUL0F03330 (METSCH_F03330, A0A4P6XW00)
  XMP + L-glutamine + ATP + H2O = GMP + L-glutamate + AMP + diphosphate + 2 H(+) [RHEA:11680]
